EMBL GEMs Prevotella oryzae DSM 17970: Lysine biosynthesis
Organism: Prevotella oryzae DSM 17970
4 reactions and 3 genes.
The model file names no subsystems; reactions are grouped by the subsystem or pathway that their identifiers have in BiGG, VMH, KEGG or MetaCyc, so a group may be only a fragment of its pathway.

1. Dihydrodipicolinate reductase (NADH) reversible (DHDPRx_r), EC 1.3.1.26
   2,3-Dihydrodipicolinate + H+ + NADH <-> NAD+ + 2,3,4,5-Tetrahydrodipicolinate  (cytosol)
   Genes: WP_036879267.1

2. L-2,3,4,5-tetrahydrodipicolinate N2-acetyltransferase (THPAT), EC 2.3.1.89
   Acetyl-CoA + H2O + 2,3,4,5-Tetrahydrodipicolinate -> CoA + N-Acetyl-L-2-amino-6-oxopimelate  (cytosol)
   Genes: WP_084608538.1

3. E N-acetyl-L,L-diaminopimelate aminotransferase (ADAPAT), EC 2.6.1.-
   L-Glutamate + N-Acetyl-L-2-amino-6-oxopimelate <-> 2-Oxoglutarate + N6-Acetyl-LL-2,6-diaminoheptanedioate  (cytosol)
   Genes: WP_036878823.1

4. N-acetyl-L,L-diaminopimelate deacetylase (DAPDA), EC 3.5.1.47
   H2O + N6-Acetyl-LL-2,6-diaminoheptanedioate <-> LL-2,6-Diaminoheptanedioate + Acetate  (cytosol)